Carbon fixation pathways in prokaryotes - Carboxydocella thermautotrophica
KEGG pathway cthm00720
Organism: Carboxydocella thermautotrophica (Prokaryotes > Bacteria > Clostridia > Carboxydocella)
Projected from a reference pathway through KEGG orthologs, so not all of it need apply to this organism.
Only part of this genome's gene assignments is listed here.
Class: Metabolism > Energy metabolism

Carbon fixation is an important pathway for autotrophs living in various environments. Plants and cyanobacteria fix CO2 as organic compounds using solar energy mainly by the reductive pentose phosphate cycle (also called Calvin cycle, Calvin-Benson cycle, or Calvin-Benson-Bassham cycle). There are, at least, five additional carbon fixation pathways known to exist in autotrophic bacteria and archaea, which differ in reducing compounds, energy source, and oxygen sensitivity of enzymes. (i) The reductive citric acid cycle (Arnon-Buchanan cycle) is found in microaerophiles and anaerobes, such as green sulfur bacteria. In one complete turn of this cycle, four molecules of CO2 are fixed by the enzymes that are sensitive to oxygen, resulting in the production of one molecule of oxaloacetate, which is itself an intermediate of the cycle. (ii) The reductive acetyl-CoA pathway (Wood-Ljungdahl pathway) is found in strictly anaerobic bacteria and archaea (Proteobacteria, Planctomycetes, Spirochaetes, and Euryarchaeota), some of which are methane-forming. A bifunctional enzyme, carbon monoxide dehydrogenase/acetyl-CoA synthase, catalyzes the reactions from CO2 to CO and from CO2 to a methyl group, and then to generate acetyl-CoA. (iii) The 3-hydroxypropionate bicycle is found in some green non-sulphur bacteria of the family Chloroflexaceae. In one complete turn of this bicycle, three molecules of bicarbonate are converted into one molecule of pyruvate. In addition, this bicycle provides the secondary benefit of useful intermediates for biosynthesis: acetyl-CoA, glyoxylate, and succinyl-CoA. (iv) The hydroxypropionate-hydroxybutyrate cycle is found in aerobic Crenarchaeota, Acidianus, Metallosphaera, and Sulfolobales. Some of the intermediates and the carboxylation reactions are the same as in the 3-hydroxypropionate bicycle. One complete turn of this cycle generates two molecules of acetyl-CoA, one of which is reutilized in the the cycle and the other is removed for cell material biosynthesis. (v) The dicarboxylate-hydroxybutyrate cycle was named after its intermediates: succinate (a kind of dicarboxylate) and hydroxybutyrate. This cycle has been found only in Ignicoccus hospitals, a strictly anaerobic hyperthermophilic archaea. Recent genome study suggests that this cycle may exist in Desulfurococcales (to which Ignicoccus belongs) and Thermoproteales (a taxon close to the origin of archaea). The first half of the cycle, from acetyl-CoA to succinate-CoA, corresponds to the reductive citric acid cycle and the latter half of the cycle, from succinate-CoA to two molecules of acetyl-CoA, corresponds to the hydroxypropionate-hydroxybutyrate cycle.

Reductive acetyl-CoA pathway (Wood-Ljungdahl pathway) (module M00377, complete in this genome):
1) CO2 => CO. CO + H2O + 2 Oxidized ferredoxin <=> CO2 + 2 Reduced ferredoxin + 2 H+ (R07157, EC 1.2.7.4). Catalysed by anaerobic carbon-monoxide dehydrogenase iron sulfur subunit: CFE_0172.
2) From the substrate of step 1: CO2 => Formate. Formate + NADP+ <=> CO2 + NADPH + H+ (R00134, EC 1.17.1.10). Catalysed by formate dehydrogenase (NADP+) alpha subunit: CFE_2215.
3) Formate + Tetrahydrofolate => 10-Formyltetrahydrofolate. Tetrahydrofolate + Formate + ATP <=> ADP + Orthophosphate + 10-Formyltetrahydrofolate (R00943, EC 6.3.4.3). Catalysed by formate--tetrahydrofolate ligase: CFE_0088.
4) 10-Formyltetrahydrofolate => 5,10-Methenyltetrahydrofolate. 5,10-Methenyltetrahydrofolate + H2O <=> 10-Formyltetrahydrofolate + H+ (R01655, EC 3.5.4.9). Catalysed by methylenetetrahydrofolate dehydrogenase (NADP+) / methenyltetrahydrofolate cyclohydrolase: CFE_0845; methenyltetrahydrofolate cyclohydrolase: CFE_0846.
5) 5,10-Methenyltetrahydrofolate => 5,10-Methylenetetrahydrofolate. 5,10-Methylenetetrahydrofolate + NADP+ <=> 5,10-Methenyltetrahydrofolate + NADPH (R01220, EC 1.5.1.5). Catalysed by methylenetetrahydrofolate dehydrogenase (NADP+) / methenyltetrahydrofolate cyclohydrolase: CFE_0845.
6) 5,10-Methylenetetrahydrofolate => 5-Methyltetrahydrofolate. Reaction R07168.
7) CO + 5-Methyltetrahydrofolate => Tetrahydrofolate + Acetyl-CoA. 5-Methyltetrahydrofolate + Co(I) corrinoid protein + H+ <=> Methyl-Co(III) corrinoid protein + Tetrahydrofolate (R02289, EC 2.1.1.258). Catalysed by 5-methyltetrahydrofolate corrinoid/iron sulfur protein methyltransferase: CFE_1661. Then: Acetyl-CoA + Co(I) corrinoid protein + H+ <=> CO + Methyl-Co(III) corrinoid protein + CoA (R08433, EC 2.3.1.169). Catalysed by acetyl-CoA synthase: CFE_1665. Alternatively: Tetrahydrofolate + Acetyl-CoA <=> 5-Methyltetrahydrofolate + CoA + CO (R10243, EC 2.1.1.258, 2.3.1.169). Catalysed by acetyl-CoA decarbonylase/synthase, CODH/ACS complex subunit delta: CFE_1662; acetyl-CoA decarbonylase/synthase, CODH/ACS complex subunit gamma: CFE_1664; acetyl-CoA synthase: CFE_1665; 5-methyltetrahydrofolate corrinoid/iron sulfur protein methyltransferase: CFE_1661.

Phosphate acetyltransferase-acetate kinase pathway, acetyl-CoA => acetate (module M00579, complete in this genome):
1) Acetyl-CoA <=> Acetyl phosphate. Acetyl-CoA + Orthophosphate <=> CoA + Acetyl phosphate (R00230, EC 2.3.1.8). Catalysed by phosphate acetyltransferase: CFE_1769; putative phosphotransacetylase: CFE_0905.
2) Acetyl phosphate <=> Acetate. ATP + Acetate <=> ADP + Acetyl phosphate (R00315, EC 2.7.2.1). Catalysed by acetate kinase: CFE_1768.

Further reactions:
Acetyl-CoA => Malonyl-CoA. ATP + Acetyl-CoA + HCO3- <=> ADP + Orthophosphate + Malonyl-CoA (R00742, EC 6.4.1.2). Catalysed by acetyl-CoA carboxylase, biotin carboxylase subunit: CFE_0944; acetyl-CoA carboxylase carboxyl transferase subunit alpha: CFE_0678; acetyl-CoA carboxylase carboxyl transferase subunit beta: CFE_0677; acetyl-CoA carboxylase biotin carboxyl carrier protein: CFE_1436.
(S)-Methylmalonyl-CoA => (R)-Methylmalonyl-CoA. (R)-Methylmalonyl-CoA <=> (S)-Methylmalonyl-CoA (R02765, EC 5.1.99.1). Catalysed by methylmalonyl-CoA/ethylmalonyl-CoA epimerase: CFE_0662.
(R)-Methylmalonyl-CoA <=> Succinyl-CoA (R00833, EC 5.4.99.2). Catalysed by methylmalonyl-CoA mutase, N-terminal domain: CFE_0660; methylmalonyl-CoA mutase, C-terminal domain: CFE_0661.
Succinate <=> Fumarate. Quinone + Succinate <=> Hydroquinone + Fumarate (R02164, EC 1.3.5.1). Catalysed by succinate dehydrogenase flavoprotein subunit: CFE_1727; succinate dehydrogenase iron-sulfur subunit: CFE_1726; succinate dehydrogenase cytochrome b subunit: CFE_1728, CFE_2119.
Fumarate <=> (S)-Malate. (S)-Malate <=> Fumarate + H2O (R01082, EC 4.2.1.2). Catalysed by fumarate hydratase subunit alpha: CFE_1458; fumarate hydratase subunit beta: CFE_1459.
Acetoacetyl-CoA => Acetyl-CoA. 2 Acetyl-CoA <=> CoA + Acetoacetyl-CoA (R00238, EC 2.3.1.9). Catalysed by acetyl-CoA C-acetyltransferase: CFE_1418.
Acetyl-CoA => Pyruvate. 2 Reduced ferredoxin + Acetyl-CoA + CO2 + 2 H+ <=> 2 Oxidized ferredoxin + Pyruvate + CoA (R01196, EC 1.2.7.11). Catalysed by 2-oxoglutarate/2-oxoacid ferredoxin oxidoreductase subunit alpha: CFE_0869, CFE_1346; 2-oxoglutarate/2-oxoacid ferredoxin oxidoreductase subunit beta: CFE_0870, CFE_1347.
Pyruvate => Phosphoenolpyruvate. ATP + Pyruvate + Orthophosphate <=> AMP + Phosphoenolpyruvate + Diphosphate (R00206, EC 2.7.9.1). Catalysed by pyruvate, orthophosphate dikinase: CFE_0962.
Succinyl-CoA => 2-Oxoglutarate. 2 Reduced ferredoxin + Succinyl-CoA + CO2 + 2 H+ <=> 2 Oxidized ferredoxin + 2-Oxoglutarate + CoA (R01197, EC 1.2.7.11, 1.2.7.3). Catalysed by 2-oxoglutarate/2-oxoacid ferredoxin oxidoreductase subunit alpha: CFE_0869, CFE_1346; 2-oxoglutarate/2-oxoacid ferredoxin oxidoreductase subunit beta: CFE_0870, CFE_1347.
Isocitrate => cis-Aconitate. Isocitrate <=> cis-Aconitate + H2O (R01900, EC 4.2.1.3). Catalysed by aconitate hydratase A / 2-methylisocitrate dehydratase: CFE_0517.
cis-Aconitate => Citrate. Citrate <=> cis-Aconitate + H2O (R01325, EC 4.2.1.3). Catalysed by aconitate hydratase A / 2-methylisocitrate dehydratase: CFE_0517.
Acetate => Acetyl-CoA. ATP + Acetate + CoA <=> AMP + Diphosphate + Acetyl-CoA (R00235, EC 6.2.1.1). Catalysed by acetyl-CoA synthetase: CFE_1930.

Modules complete in this genome:
Reductive acetyl-CoA pathway (Wood-Ljungdahl pathway) (M00377)
Phosphate acetyltransferase-acetate kinase pathway, acetyl-CoA => acetate (M00579)
